FAD biosynthesis in Cryobacterium melibiosiphilum

Class: Cofactor biosynthesis. Proteins placed by automatic annotation (unreviewed entries).

Sub-pathway: FAD from FMN
Step 1 of 1: FAD synthase (EC 2.7.7.2); riboflavin kinase (EC 2.7.1.26). Genes: D6T64_15305 (A0A3A5MBC2)
  FMN + ATP + H(+) = FAD + diphosphate [RHEA:17237]
  riboflavin + ATP = FMN + ADP + H(+) [RHEA:14357]
